# LOC103836311 targets

Organism: Brassica rapa
Source: PlantRegMap
Method: promoter motif matches that lie in conserved elements or pass the FunTFBS conservation filter

Targets with a functional binding site (FunTFBS) (12):
LOC103827671 LOC103829899 LOC103830372 LOC103832362 LOC103838187 LOC103839714 LOC103839873 LOC103846049 LOC103857196 LOC103860571 LOC103860572 LOC103868354

Targets with a motif in a conserved element (188):
LOC103871741, LOC103872226, LOC103868229, LOC103868620, LOC103834377, LOC103850943, LOC103834758, LOC103851179, LOC103854301, LOC103857088, LOC103840307, LOC103841868, LOC103837166, LOC103833528, LOC103867525, LOC103869975, LOC103858107, LOC103874316, LOC103868458, LOC103862371, LOC103852505, LOC103835673, LOC103842080, LOC103844563, LOC103862490,
LOC103847542, LOC103835474, LOC103855756, LOC103871301, LOC103831166, LOC103864205, LOC103846248, LOC103864595, LOC103860502, LOC103837034, LOC103845095, LOC103862111, LOC103829865, TRNAV-UAC, LOC103839772, LOC103864641, LOC103849253, LOC103837550, TRNAA-AGC, LOC103850694, LOC103872473, LOC103833529, LOC103848267, LOC103249169, LOC103862037,
LOC103855069, LOC103835393, LOC103831595, LOC103844891, LOC103850146, LOC103828061, LOC103856035, LOC103857835, LOC103835476, LOC103851838, LOC103873202, LOC103873315, LOC103829371, LOC103867866, LOC103840828, LOC103864597, LOC103859905, LOC103839018, LOC103862729, LOC103854943, LOC103870157, LOC103866620, LOC103851122, LOC103832896, TRNAG-CCC,
LOC103858963, LOC103857176, LOC103852398, LOC103842061, LOC103859165, LOC103854648, LOC103838603, LOC103868062, LOC103849660, LOC103860564, LOC103832530, LOC103831841, LOC103847843, LOC103867788, LOC103869488, LOC103827676, LOC103869714, LOC103828129, LOC103850827, LOC103858242, LOC103829480, LOC103864484, LOC103856022, LOC103829804, LOC103862094,
LOC103872416, LOC103855775, LOC103846476, LOC103860242, LOC103828594, LOC103856324, LOC103831320, LOC103864542, LOC103834721, LOC103850950, LOC103854370, LOC103848788, LOC103840170, LOC103875318, LOC103844523, LOC103850576, LOC103867586, LOC103829974, LOC103863808, LOC103852041, LOC103859774, LOC103856431, LOC103859201, LOC103846738, LOC103841040,
LOC103856190, LOC103831978, LOC103844815, LOC103850357, LOC103858684, LOC103858363, LOC103827675, LOC103850658, TRNAK-UUU, LOC103850680, LOC103872547, LOC103874712, LOC103845930, LOC103873610, LOC103842850, LOC103833848, LOC103870308, LOC103869683, LOC103836958, LOC103837159, LOC103872404, LOC103871500, LOC103863834, LOC103833834, LOC103862734,
LOC103857638, LOC103830628, LOC103862876, LOC103846511, LOC103847746, LOC103851121, LOC103870126, LOC103842699, LOC103837443, LOC103867655, LOC103862824, LOC103847724, LOC103865824, LOC103874517, LOC103844864, LOC103857379, LOC103844971, LOC103873005, LOC103847236, LOC103847562, TRNAD-GUC, LOC103834396, LOC103858150, LOC103832985, LOC103836559,
LOC103833896, LOC103852835, LOC103829539, LOC103852140, LOC103845344, LOC103841159, LOC103871659, LOC103834876, LOC103854673, LOC103831879, LOC103829950, LOC103852506, LOC103844807

Product: cell division cycle 5-like protein
